Organism: Beta vulgaris
Source: MapMan bin assignment (PLAZA 5.0)

Genes assigned to this bin (1):
- EL10Ac4g10385

MapMan bin: RNA biosynthesis > RNA polymerase II-dependent transcription > transcription co-activation > MEDIATOR complex > regulatory kinase module > component MED13
Identifier: 15.3.4.4.4.2
Parent bin: RNA biosynthesis > RNA polymerase II-dependent transcription > transcription co-activation > MEDIATOR complex > regulatory kinase module
